Organism: Zea mays CML322
Source: MaizeGDB_E2P2_CML322 E2P2 pathway table (computationally predicted pathway/genome database)

Steps:
1. chorismate + L-glutamine => H+ + anthranilate + L-glutamate + pyruvate (EC 4.1.3.27)
   enzyme: anthranilate synthase, encoded by Zm00025ab012350, Zm00025ab056860, Zm00025ab063680, Zm00025ab064860, Zm00025ab082770, Zm00025ab082790, Zm00025ab216900, Zm00025ab219540, Zm00025ab411370, Zm00025ab427610, Zm00025ab437600, Zm00025ab441450
2. anthranilate + 5-phospho-α-D-ribose 1-diphosphate => N-(5-phosphoribosyl)-anthranilate + diphosphate (EC 2.4.2.18)
   enzyme: anthranilate phosphoribosyltransferase, encoded by Zm00025ab217220, Zm00025ab419370
3. N-(5-phosphoribosyl)-anthranilate => 1-(2-carboxyphenylamino)-1-deoxy-D-ribulose 5-phosphate (EC 5.3.1.24)
   enzyme: phosphoribosylanthranilate isomerase, encoded by Zm00025ab211930, Zm00025ab292640
4. H+ + 1-(2-carboxyphenylamino)-1-deoxy-D-ribulose 5-phosphate => (1S,2R)-1-C-(indol-3-yl)glycerol 3-phosphate + CO2 + H2O (EC 4.1.1.48)
   enzyme: indole-3-glycerol-phosphate synthase, encoded by Zm00025ab320570, Zm00025ab430870, Zm00025ab441650
5. (1S,2R)-1-C-(indol-3-yl)glycerol 3-phosphate => indole + D-glyceraldehyde 3-phosphate (EC 4.1.2.8)
   enzyme: indole-3-glycerol-phosphate lyase, encoded by Zm00025ab062380, Zm00025ab062390, Zm00025ab062410, Zm00025ab171750, Zm00025ab312440, Zm00025ab394740
6. L-serine + indole => L-tryptophan + H2O (EC 4.2.1.122)
   no enzyme is linked to this step in the database

Genes (25): Zm00025ab012350, Zm00025ab056860, Zm00025ab063680, Zm00025ab064860, Zm00025ab082770, Zm00025ab082790, Zm00025ab216900, Zm00025ab219540, Zm00025ab411370, Zm00025ab427610, Zm00025ab437600, Zm00025ab441450, Zm00025ab217220, Zm00025ab419370, Zm00025ab211930, Zm00025ab292640, Zm00025ab320570, Zm00025ab430870, Zm00025ab441650, Zm00025ab062380, Zm00025ab062390, Zm00025ab062410, Zm00025ab171750, Zm00025ab312440, Zm00025ab394740

This is the pathway L-tryptophan biosynthesis

Identifier: TRPSYN-PWY
Pathway class: L-tryptophan Biosynthesis
Linked pathways: L-serine -> L-serine biosynthesis I; L-glutamine -> L-glutamine biosynthesis I; 5-phospho-α-D-ribose 1-diphosphate -> PRPP biosynthesis
Evidence in the reference record: experimental

Summary (from the reference record of this pathway):
Tryptophan is an essential amino acid. It is synthesized by plants and microbes. The tryptophan biosynthesis pathway in plants is essentially the same as it occurs in microbes[PMID 7640526]. The primary role of the pathway in microbes is to supply tryptophan for protein biosynthesis. In contrast, plants also use the pathway to provide precursors for the synthesis of plant hormone auxin and plant secondary metabolites including glucosinolates and alkaloids. Like its counterpart in microbes, the plant enzyme, anthranilate synthase, catalyzing the first step of the pathway is feed-back regulated by the end product tryptophan[PMID 7972519]. Interestingly, naturally occurring feedback-insensitive anthranilate synthase has been reported in a few plants[PMID 9625706, 16989878]. Expression of the Arabidopsis anthranilate synthase genes is induced by wounding and pathogen infection[PMID 8400875]. The pathway occurs in the chloroplast[PMID 7890741].
